A KEGG organism pathway
Organism: Novilysobacter ciconiae (Prokaryotes > Bacteria > other Gammaproteobacteria > Novilysobacter)
Derived from the reference map by orthology, which does not show that the pathway is active here.
Only part of this genome's gene assignments is listed here.

Reaction sequence 1
(1) Acetyl-CoA + Oxaloacetate <=> Citrate. Citrate + CoA <=> Acetyl-CoA + H2O + Oxaloacetate (R00351, EC 2.3.3.1, 2.3.3.5). Catalysed by citrate synthase: INQ41_03130; 2-methylcitrate synthase: prpC (INQ41_02650).
(2) Citrate <=> Isocitrate. Citrate <=> cis-Aconitate + H2O (R01325, EC 4.2.1.3). Catalysed by aconitate hydratase: acnA (INQ41_06575). Then: Isocitrate <=> cis-Aconitate + H2O (R01900, EC 4.2.1.3). Catalysed by aconitate hydratase: acnA. Alternatively: Citrate <=> Isocitrate (R01324, EC 4.2.1.3). Catalysed by aconitate hydratase: acnA.
(3) Isocitrate => 2-Oxoglutarate. Isocitrate + NADP+ <=> Oxalosuccinate + NADPH + H+ (R01899, EC 1.1.1.42). Catalysed by isocitrate dehydrogenase: INQ41_13070. Then: Oxalosuccinate <=> 2-Oxoglutarate + CO2 (R00268, EC 1.1.1.42). Catalysed by isocitrate dehydrogenase: INQ41_13070. Alternatively: Isocitrate + NADP+ <=> 2-Oxoglutarate + CO2 + NADPH + H+ (R00267, EC 1.1.1.42). Catalysed by isocitrate dehydrogenase: INQ41_13070. Alternatively: Isocitrate + NAD+ <=> 2-Oxoglutarate + CO2 + NADH + H+ (R00709, EC 1.1.1.41). Catalysed by isocitrate dehydrogenase (NAD+): INQ41_09950.
(4) 2-Oxoglutarate + Enzyme N6-(lipoyl)lysine => [Dihydrolipoyllysine-residue succinyltransferase] S-succinyldihydrolipoyllysine. 2-Oxoglutarate + Thiamin diphosphate <=> 3-Carboxy-1-hydroxypropyl-ThPP + CO2 (R00621, EC 1.2.4.2). Catalysed by 2-oxoglutarate dehydrogenase E1 component: INQ41_07985. Then: 3-Carboxy-1-hydroxypropyl-ThPP + Enzyme N6-(lipoyl)lysine <=> [Dihydrolipoyllysine-residue succinyltransferase] S-succinyldihydrolipoyllysine + Thiamin diphosphate (R03316, EC 1.2.4.2). Catalysed by 2-oxoglutarate dehydrogenase E1 component: INQ41_07985. Alternatively: 2-Oxoglutarate + Enzyme N6-(lipoyl)lysine <=> [Dihydrolipoyllysine-residue succinyltransferase] S-succinyldihydrolipoyllysine + CO2 (R01700, EC 1.2.4.2). Catalysed by 2-oxoglutarate dehydrogenase E1 component: INQ41_07985.
(5) [Dihydrolipoyllysine-residue succinyltransferase] S-succinyldihydrolipoyllysine <=> Succinyl-CoA + Enzyme N6-(dihydrolipoyl)lysine. Succinyl-CoA + Enzyme N6-(dihydrolipoyl)lysine <=> CoA + [Dihydrolipoyllysine-residue succinyltransferase] S-succinyldihydrolipoyllysine (R02570, EC 2.3.1.61). Catalysed by 2-oxoglutarate dehydrogenase E2 component (dihydrolipoamide succinyltransferase): sucB (INQ41_07990).
(6) Enzyme N6-(dihydrolipoyl)lysine <=> Enzyme N6-(lipoyl)lysine. Enzyme N6-(dihydrolipoyl)lysine + NAD+ <=> Enzyme N6-(lipoyl)lysine + NADH + H+ (R07618, EC 1.8.1.4). Catalysed by dihydrolipoyl dehydrogenase: INQ41_02260, lpdA (INQ41_07995), lpdA (INQ41_11515).
(7) Succinyl-CoA <=> Succinate. ATP + Succinate + CoA <=> ADP + Orthophosphate + Succinyl-CoA (R00405, EC 6.2.1.5). Catalysed by succinyl-CoA synthetase alpha subunit: sucD (INQ41_02815); succinyl-CoA synthetase beta subunit: sucC (INQ41_02810). Alternatively: Succinyl-CoA + Acetate <=> Acetyl-CoA + Succinate (R10343, EC 2.8.3.18). Catalysed by succinyl-CoA:acetate CoA-transferase: INQ41_07350.
(8) Succinate <=> Fumarate. Quinone + Succinate <=> Hydroquinone + Fumarate (R02164, EC 1.3.5.1). Catalysed by succinate dehydrogenase flavoprotein subunit: INQ41_08325; succinate dehydrogenase iron-sulfur subunit: INQ41_08320; succinate dehydrogenase cytochrome b subunit: sdhC (INQ41_08335); succinate dehydrogenase membrane anchor subunit: sdhD (INQ41_08330).
(9) Fumarate <=> (S)-Malate. (S)-Malate <=> Fumarate + H2O (R01082, EC 4.2.1.2). Catalysed by fumarate hydratase, class I: INQ41_06055; fumarate hydratase, class II: INQ41_07965.
(10) (S)-Malate <=> Oxaloacetate. (S)-Malate + NAD+ <=> Oxaloacetate + NADH + H+ (R00342, EC 1.1.1.37). Catalysed by malate dehydrogenase: INQ41_02645.

Reaction sequence 2
(1) Pyruvate + Thiamin diphosphate => 2-(alpha-Hydroxyethyl)thiamine diphosphate. Pyruvate + Thiamin diphosphate <=> 2-(alpha-Hydroxyethyl)thiamine diphosphate + CO2 (R00014, EC 1.2.4.1). Catalysed by pyruvate dehydrogenase E1 component: aceE (INQ41_11595).
(2) 2-(alpha-Hydroxyethyl)thiamine diphosphate + Enzyme N6-(lipoyl)lysine <=> [Dihydrolipoyllysine-residue acetyltransferase] S-acetyldihydrolipoyllysine + Thiamin diphosphate (R03270, EC 1.2.4.1). Catalysed by pyruvate dehydrogenase E1 component: aceE.
(3) [Dihydrolipoyllysine-residue acetyltransferase] S-acetyldihydrolipoyllysine <=> Acetyl-CoA + Enzyme N6-(dihydrolipoyl)lysine. Acetyl-CoA + Enzyme N6-(dihydrolipoyl)lysine <=> CoA + [Dihydrolipoyllysine-residue acetyltransferase] S-acetyldihydrolipoyllysine (R02569, EC 2.3.1.12). Catalysed by pyruvate dehydrogenase E2 component (dihydrolipoyllysine-residue acetyltransferase): INQ41_11525.
* Alternative to steps 1-3: Pyruvate => Acetyl-CoA. Pyruvate + CoA + NAD+ <=> Acetyl-CoA + CO2 + NADH + H+ (R00209, EC 1.2.1.104). Catalysed by pyruvate dehydrogenase E1 component: aceE; dihydrolipoyl dehydrogenase: INQ41_02260, lpdA; pyruvate dehydrogenase E2 component (dihydrolipoyllysine-residue acetyltransferase): INQ41_11525.
(4) Enzyme N6-(dihydrolipoyl)lysine <=> Enzyme N6-(lipoyl)lysine. Reaction R07618 (INQ41_02260, lpdA), as in step 6 of reaction sequence 1.

Further reactions
* Oxaloacetate => Phosphoenolpyruvate. GTP + Oxaloacetate <=> GDP + Phosphoenolpyruvate + CO2 (R00431, EC 4.1.1.32). Catalysed by phosphoenolpyruvate carboxykinase (GTP): INQ41_03770.
* Oxaloacetate => Phosphoenolpyruvate. ITP + Oxaloacetate <=> IDP + Phosphoenolpyruvate + CO2 (R00726, EC 4.1.1.32). Catalysed by phosphoenolpyruvate carboxykinase (GTP): INQ41_03770.

This pathway is Citrate cycle (TCA cycle) - Novilysobacter ciconiae.
KEGG pathway lcic00020
Class: Metabolism > Carbohydrate metabolism

Modules complete in this genome
* Citrate cycle, first carbon oxidation, oxaloacetate => 2-oxoglutarate (M00010)
* Citrate cycle, second carbon oxidation, 2-oxoglutarate => oxaloacetate (M00011)
* Gluconeogenesis, oxaloacetate => fructose-6P (M00003)
* Citrate cycle (TCA cycle, Krebs cycle) (M00009)
* Pyruvate oxidation, pyruvate => acetyl-CoA (M00307)
* Methylcitrate cycle (M00982)
